Pentose phosphate pathway in Calothrix parasitica NIES-267

Class: Carbohydrate degradation. Proteins placed by automatic annotation (unreviewed entries).

Sub-pathway: D-ribose 5-phosphate from D-ribulose 5-phosphate (non-oxidative stage)
Step 1 of 1: ribose-5-phosphate isomerase (EC 5.3.1.6). Genes: rpiA (NIES267_65840, A0A1Z4M0R2)
  aldehydo-D-ribose 5-phosphate = D-ribulose 5-phosphate [RHEA:14657]

Sub-pathway: D-glyceraldehyde 3-phosphate and beta-D-fructose 6-phosphate from D-ribose 5-phosphate and D-xylulose 5-phosphate (non-oxidative stage)
Step 2 of 3: transaldolase (EC 2.2.1.2). Genes: tal (NIES267_37150, A0A1Z4LSK1), tal (NIES267_48550, A0A1Z4LVS1)
  D-sedoheptulose 7-phosphate + D-glyceraldehyde 3-phosphate = D-erythrose 4-phosphate + beta-D-fructose 6-phosphate [RHEA:17053]

Sub-pathway: D-ribulose 5-phosphate from D-glucose 6-phosphate (oxidative stage)
Step 1 of 3: glucose-6-phosphate dehydrogenase (NADP(+)) (EC 1.1.1.49); glucose-6-phosphate dehydrogenase [NAD(P)(+)] (EC 1.1.1.363). Genes: zwf (NIES267_48540, A0A1Z4LVY6)
  D-glucose 6-phosphate + NADP(+) = 6-phospho-D-glucono-1,5-lactone + NADPH + H(+) [RHEA:15841]
Step 2 of 3: 6-phosphogluconolactonase (EC 3.1.1.31). Genes: pgl (NIES267_69260, A0A1Z4M1M6)
  6-phospho-D-glucono-1,5-lactone + H2O = 6-phospho-D-gluconate + H(+) [RHEA:12556]
Step 3 of 3: phosphogluconate dehydrogenase (NADP(+)-dependent, decarboxylating) (EC 1.1.1.44). Genes: NIES267_16100 (A0A1Z4LLK9)
  6-phospho-D-gluconate + NADP(+) = D-ribulose 5-phosphate + CO2 + NADPH [RHEA:10116]
